Protoporphyrin-IX biosynthesis in Nicotiana attenuata

Class: Porphyrin-containing compound metabolism. Proteins placed by automatic annotation (unreviewed entries).

Sub-pathway: 5-aminolevulinate from L-glutamyl-tRNA(Glu)
Step 1 of 2: glutamyl-tRNA reductase (EC 1.2.1.70). Genes: HEMA1_0 (A4A49_39051, A0A1J6KCX7), HEMA1_1 (A4A49_29039, A0A1J6KSD9)
  (S)-4-amino-5-oxopentanoate + tRNA(Glu) + NADP(+) = L-glutamyl-tRNA(Glu) + NADPH + H(+) [RHEA:12344]
Step 2 of 2: glutamate-1-semialdehyde 2,1-aminomutase (EC 5.4.3.8). Genes: GSA_1 (A4A49_26537, A0A314KHG5), GSA_0 (A4A49_29420, A0A314KW39)
  (S)-4-amino-5-oxopentanoate = 5-aminolevulinate [RHEA:14265]

Sub-pathway: coproporphyrinogen-III from 5-aminolevulinate
Step 1 of 4: porphobilinogen synthase (EC 4.2.1.24). Genes: HEMB1 (A4A49_13450, A0A314KRJ8)
  2 5-aminolevulinate = porphobilinogen + 2 H2O + H(+) [RHEA:24064]
Step 4 of 4: uroporphyrinogen decarboxylase (EC 4.1.1.37). Genes: HEME1 (A4A49_10869, A0A1J6I560), DCUP_1 (A4A49_09402, A0A1J6J906), DCUP_2 (A4A49_55925, A0A314L688)
  uroporphyrinogen III + 4 H(+) = coproporphyrinogen III + 4 CO2 [RHEA:19865]

Sub-pathway: protoporphyrinogen-IX from coproporphyrinogen-III (O2 route)
Step 1 of 1: coproporphyrinogen oxidase (EC 1.3.3.3). Genes: CPX (A4A49_07740, A0A314LFT5)
  coproporphyrinogen III + O2 + 2 H(+) = protoporphyrinogen IX + 2 CO2 + 2 H2O [RHEA:18257]

Sub-pathway: protoporphyrin-IX from protoporphyrinogen-IX
Step 1 of 1: protoporphyrinogen oxidase (EC 1.3.3.4). Genes: PPXII (A4A49_23170, A0A1J6I105), PPXI (A4A49_03936, A0A1J6ISG0)
  protoporphyrinogen IX + 3 O2 = protoporphyrin IX + 3 H2O2 [RHEA:25576]

Not placed at a step:
Other members. Genes: HEMC_1 (A4A49_06061, A0A1J6I8D7), A4A49_13092 (A0A1J6J0J4), HEMC_0 (A4A49_63861, A0A1J6K697)
